Urate degradation in Pyrrhoderma noxium

Class: Purine metabolism. Proteins placed by automatic annotation (unreviewed entries).

Other members. Genes: PNOK_0805700 (A0A286UA38)
